A KEGG organism pathway
Organism: Cupriavidus sp. USMAHM13 (Prokaryotes > Bacteria > Betaproteobacteria > Cupriavidus)
Projected from a reference pathway through KEGG orthologs, so not all of it need apply to this organism.

Reactions
UDP-N-acetyl-alpha-D-glucosamine => UDP-N-acetyl-3-(1-carboxyvinyl)-D-glucosamine. Phosphoenolpyruvate + UDP-N-acetyl-alpha-D-glucosamine <=> UDP-N-acetyl-3-(1-carboxyvinyl)-D-glucosamine + Orthophosphate (R00660, EC 2.5.1.7). Catalysed by UDP-N-acetylglucosamine 1-carboxyvinyltransferase: BKK81_00140, BKK81_08875.
UDP-N-acetyl-3-(1-carboxyvinyl)-D-glucosamine => UDP-N-acetylmuramate. UDP-N-acetylmuramate + NAD+ <=> UDP-N-acetyl-3-(1-carboxyvinyl)-D-glucosamine + NADH + H+ (R03191, EC 1.3.1.98). Catalysed by UDP-N-acetylmuramate dehydrogenase: BKK81_16720.
UDP-N-acetylmuramate => UDP-N-acetylmuramoyl-L-alanine. ATP + UDP-N-acetylmuramate + L-Alanine <=> ADP + Orthophosphate + UDP-N-acetylmuramoyl-L-alanine (R03193, EC 6.3.2.8). Catalysed by UDP-N-acetylmuramate--alanine ligase: BKK81_17570.
UDP-N-acetylmuramoyl-L-alanine => UDP-N-acetylmuramoyl-L-alanyl-D-glutamate. ATP + UDP-N-acetylmuramoyl-L-alanine + D-Glutamate <=> ADP + Orthophosphate + UDP-N-acetylmuramoyl-L-alanyl-D-glutamate (R02783, EC 6.3.2.9). Catalysed by UDP-N-acetylmuramoylalanine--D-glutamate ligase: BKK81_17585.
UDP-N-acetylmuramoyl-L-alanyl-gamma-D-glutamyl-L-lysine + D-Alanyl-D-alanine => UDPMurNAc(oyl-L-Ala-D-gamma-Glu-L-Lys-D-Ala-D-Ala). ATP + UDP-N-acetylmuramoyl-L-alanyl-gamma-D-glutamyl-L-lysine + D-Alanyl-D-alanine <=> ADP + Orthophosphate + UDPMurNAc(oyl-L-Ala-D-gamma-Glu-L-Lys-D-Ala-D-Ala) (R04573, EC 6.3.2.10). Catalysed by UDP-N-acetylmuramoyl-tripeptide--D-alanyl-D-alanine ligase: BKK81_17595.
UDPMurNAc(oyl-L-Ala-D-gamma-Glu-L-Lys-D-Ala-D-Ala) + di-trans,poly-cis-Undecaprenyl phosphate => MurAc(oyl-L-Ala-D-gamma-Glu-L-Lys-D-Ala-D-Ala)-diphospho-undecaprenol. UDPMurNAc(oyl-L-Ala-D-gamma-Glu-L-Lys-D-Ala-D-Ala) + di-trans,poly-cis-Undecaprenyl phosphate <=> UMP + MurAc(oyl-L-Ala-D-gamma-Glu-L-Lys-D-Ala-D-Ala)-diphospho-undecaprenol (R05629, EC 2.7.8.13). Catalysed by phospho-N-acetylmuramoyl-pentapeptide-transferase: BKK81_17590.
MurAc(oyl-L-Ala-D-gamma-Glu-L-Lys-D-Ala-D-Ala)-diphospho-undecaprenol => Undecaprenyl-diphospho-N-acetylmuramoyl-(N-acetylglucosamine)-L-alanyl-gamma-D-glutamyl-L-lysyl-D-alanyl-D-alanine. MurAc(oyl-L-Ala-D-gamma-Glu-L-Lys-D-Ala-D-Ala)-diphospho-undecaprenol + UDP-N-acetyl-alpha-D-glucosamine <=> Undecaprenyl-diphospho-N-acetylmuramoyl-(N-acetylglucosamine)-L-alanyl-gamma-D-glutamyl-L-lysyl-D-alanyl-D-alanine + UDP (R05662, EC 2.4.1.227). Catalysed by UDP-N-acetylglucosamine--N-acetylmuramyl-(pentapeptide) pyrophosphoryl-undecaprenol N-acetylglucosamine transferase: BKK81_17575.
UDP-N-acetylmuramoyl-L-alanyl-D-glutamate => UDP-N-acetylmuramoyl-L-alanyl-gamma-D-glutamyl-meso-2,6-diaminopimelate. ATP + UDP-N-acetylmuramoyl-L-alanyl-D-glutamate + meso-2,6-Diaminoheptanedioate <=> ADP + Orthophosphate + UDP-N-acetylmuramoyl-L-alanyl-gamma-D-glutamyl-meso-2,6-diaminopimelate (R02788, EC 6.3.2.13). Catalysed by UDP-N-acetylmuramoyl-L-alanyl-D-glutamate--2,6-diaminopimelate ligase: BKK81_17600.
UDP-N-acetylmuramoyl-L-alanyl-gamma-D-glutamyl-meso-2,6-diaminopimelate + D-Alanyl-D-alanine => UDP-N-acetylmuramoyl-L-alanyl-D-glutamyl-6-carboxy-L-lysyl-D-alanyl-D-alanine. ATP + UDP-N-acetylmuramoyl-L-alanyl-gamma-D-glutamyl-meso-2,6-diaminopimelate + D-Alanyl-D-alanine <=> ADP + Orthophosphate + UDP-N-acetylmuramoyl-L-alanyl-D-glutamyl-6-carboxy-L-lysyl-D-alanyl-D-alanine (R04617, EC 6.3.2.10). Catalysed by UDP-N-acetylmuramoyl-tripeptide--D-alanyl-D-alanine ligase: BKK81_17595.
UDP-N-acetylmuramoyl-L-alanyl-D-glutamyl-6-carboxy-L-lysyl-D-alanyl-D-alanine + di-trans,poly-cis-Undecaprenyl phosphate => Undecaprenyl-diphospho-N-acetylmuramoyl-L-alanyl-D-glutamyl-meso-2,6-diaminopimeloyl-D-alanyl-D-alanine. UDP-N-acetylmuramoyl-L-alanyl-D-glutamyl-6-carboxy-L-lysyl-D-alanyl-D-alanine + di-trans,poly-cis-Undecaprenyl phosphate <=> UMP + Undecaprenyl-diphospho-N-acetylmuramoyl-L-alanyl-D-glutamyl-meso-2,6-diaminopimeloyl-D-alanyl-D-alanine (R05630, EC 2.7.8.13). Catalysed by phospho-N-acetylmuramoyl-pentapeptide-transferase: BKK81_17590.
Undecaprenyl-diphospho-N-acetylmuramoyl-L-alanyl-D-glutamyl-meso-2,6-diaminopimeloyl-D-alanyl-D-alanine => Undecaprenyl-diphospho-N-acetylmuramoyl-(N-acetylglucosamine)-L-alanyl-D-glutamyl-meso-2,6-diaminopimeloyl-D-alanyl-D-alanine. Undecaprenyl-diphospho-N-acetylmuramoyl-L-alanyl-D-glutamyl-meso-2,6-diaminopimeloyl-D-alanyl-D-alanine + UDP-N-acetyl-alpha-D-glucosamine <=> Undecaprenyl-diphospho-N-acetylmuramoyl-(N-acetylglucosamine)-L-alanyl-D-glutamyl-meso-2,6-diaminopimeloyl-D-alanyl-D-alanine + UDP (R05032, EC 2.4.1.227). Catalysed by UDP-N-acetylglucosamine--N-acetylmuramyl-(pentapeptide) pyrophosphoryl-undecaprenol N-acetylglucosamine transferase: BKK81_17575.
UDP-N-acetyl-3-(1-carboxyvinyl)-D-glucosamine => UDP-N-acetylmuramate. UDP-N-acetylmuramate + NADP+ <=> UDP-N-acetyl-3-(1-carboxyvinyl)-D-glucosamine + NADPH + H+ (R03192, EC 1.3.1.98). Catalysed by UDP-N-acetylmuramate dehydrogenase: BKK81_16720.
D-Alanine <=> D-Alanyl-D-alanine. ATP + 2 D-Alanine <=> ADP + Orthophosphate + D-Alanyl-D-alanine (R01150, EC 6.3.2.4). Catalysed by D-alanine-D-alanine ligase: BKK81_28150, BKK81_17565.
trans,trans-Farnesyl diphosphate => di-trans,poly-cis-Undecaprenyl diphosphate. trans,trans-Farnesyl diphosphate + 8 Isopentenyl diphosphate <=> di-trans,poly-cis-Undecaprenyl diphosphate + 8 Diphosphate (R06447, EC 2.5.1.31). Catalysed by undecaprenyl diphosphate synthase: BKK81_09755.
di-trans,poly-cis-Undecaprenyl diphosphate => di-trans,poly-cis-Undecaprenyl phosphate. di-trans,poly-cis-Undecaprenyl diphosphate + H2O <=> di-trans,poly-cis-Undecaprenyl phosphate + Orthophosphate (R05627, EC 3.6.1.27). Catalysed by undecaprenyl-diphosphatase: BKK81_15900; undecaprenyl-diphosphatase: BKK81_18040.

Other genes on the map
BKK81_17200: monofunctional biosynthetic peptidoglycan transglycosylase [K03814; EC 2.4.99.28]
BKK81_00255: penicillin-binding protein [K05366; EC 2.4.99.28, 3.4.16.4]
BKK81_25190: penicillin-binding protein [K05366; EC 2.4.99.28, 3.4.16.4]
BKK81_31170: penicillin-binding protein [K05366; EC 2.4.99.28, 3.4.16.4]
BKK81_25955: penicillin-binding protein [K05366; EC 2.4.99.28, 3.4.16.4]
BKK81_01455: penicillin-binding protein 1C [K05367; EC 2.4.99.28]
BKK81_02915: penicillin-binding protein 2 [K05515; EC 3.4.16.4]
BKK81_17605: cell division protein [K03587; EC 3.4.16.4]
BKK81_19540: cell division protein [K03587; EC 3.4.16.4]
BKK81_03930: peptidase [K07258; EC 3.4.16.4]
BKK81_05505: D-alanyl-D-alanine carboxypeptidase/D-alanyl-D-alanine-endopeptidase [K07259; EC 3.4.16.4, 3.4.21.-]

Name of this pathway: Peptidoglycan biosynthesis - Cupriavidus sp. USMAHM13
KEGG pathway ccup00550
Class: Metabolism > Glycan biosynthesis and metabolism
